Glycerophospholipid metabolism in Planococcus rifietoensis

Class: Membrane lipid metabolism. Proteins placed by automatic annotation (unreviewed entries).

Member: glycerol-3-phosphate dehydrogenase [NAD(P)(+)] (EC 1.1.1.94); glycerol-3-phosphate dehydrogenase (NAD(+)) (EC 1.1.1.8). Genes: gpsA (AUC31_00635, A0A0U2Q5T1)
  sn-glycerol 3-phosphate + NAD(+) = dihydroxyacetone phosphate + NADH + H(+) [RHEA:11092]
  sn-glycerol 3-phosphate + NADP(+) = dihydroxyacetone phosphate + NADPH + H(+) [RHEA:11096]
Member: heptaprenylglyceryl phosphate synthase (EC 2.5.1.n9). Genes: pcrB (AUC31_05390, A0A0U2Z661)
  sn-glycerol 1-phosphate + all-trans-heptaprenyl diphosphate = 3-heptaprenyl-sn-glycero-1-phosphate + diphosphate [RHEA:33495]
